One subsystem of Gut microbiome atlas model msp_0623, a genome-scale metabolic model of Erysipelatoclostridium sp2 (metagenomic species pangenome msp_0623): 16 reactions.
The model file names no subsystems; reactions are grouped by the subsystem or pathway that their identifiers have in BiGG, VMH, KEGG or MetaCyc, so a group may be only a fragment of its pathway.

- H2O + Chitobiose => 2 N-Acetyl-D-glucosamine in the cytosol. Hexosaminidase (EC 3.2.1.52), no gene assigned.
- ATP + N-Acetyl-D-glucosamine => ADP + N-Acetyl-D-glucosamine 6-phosphate in the cytosol. ATP:N-acetyl-D-glucosamine 6-phosphotransferase (EC 2.7.1.59), no gene assigned.
- N-Acetyl-D-glucosamine 6-phosphate <=> N-Acetylmannosamine 6-phosphate in the cytosol. N-Acetyl-D-glucosamine 6-phosphate 2-epimerase (EC 5.1.3.9), no gene assigned.
- H2O + Phosphoenolpyruvate + N-Acetylmannosamine 6-phosphate => Phosphate + H+ + N-Acetylneuraminate 9-phosphate in the cytosol. N-Acetylneuraminate 9-phosphate pyruvate-lyase (EC 2.5.1.56, 2.5.1.57), no gene assigned.
- H+ + N-Acetyl-D-glucosamine + Protein N-pros-phosphohistidine => N-Acetyl-D-glucosamine 6-phosphate + Protein histidine in the cytosol. Protein-N(pai)-phosphohistidine:sugar N(pai)-phosphotransferase (EC 2.7.1.69), no gene assigned.
- H2O + Phosphoenolpyruvate + N-Acetyl-D-mannosamine => Phosphate + H+ + Neu5Ac in the cytosol. N-Acetylneuraminate pyruvate-lyase (pyruvate-phosphorylating) (EC 2.5.1.56, 4.1.3.19), no gene assigned.
- D-Glucosamine1-phosphate <=> D-Glucosamine phosphate in the cytosol. D-Glucosamine 1-phosphate 1,6-phosphomutase (EC 5.4.2.10, 5.4.2.2), no gene assigned.
- H2O + D-Glucosamine phosphate <=> NH3 + D-fructose-6-phosphate in the cytosol. D-Glucosamine-6-phosphate ketol-isomerase(deaminating) (EC 3.5.99.6), no gene assigned.
- CDP-glucose => H2O + CDP-4-dehydro-6-deoxy-D-glucose in the cytosol. CDPglucose 4,6-hydro-lyase (EC 4.2.1.45), no gene assigned.
- Acetyl-CoA + D-Glucosamine1-phosphate => CoA + H+ + N-Acetyl-D-glucosamine1-phosphate in the cytosol. Acetyl-CoA:D-glucosamine-1-phosphate N-acetyltransferase (EC 2.3.1.157, 2.3.1.4), no gene assigned.
- UTP + N-Acetyl-D-glucosamine1-phosphate <=> PPi + UDP-N-acetylglucosamine in the cytosol. UTP:N-acetyl-alpha-D-glucosamine-1-phosphate uridylyltransferase (EC 2.7.7.23), no gene assigned.
- UDP-N-acetylglucosamine + Phosphoenolpyruvate <=> Phosphate + H+ + UDP-N-acetylglucosamine enolpyruvate in the cytosol. Phosphoenolpyruvate:UDP-N-acetyl-D-glucosamine (EC 2.5.1.7), no gene assigned.
- NADH + H+ + UDP-N-acetylglucosamine enolpyruvate => NAD + UDP-MurNAc in the cytosol. UDP-N-acetylmuramate:NADP+ oxidoreductase (EC 1.1.1.158), no gene assigned.
- NADPH + H+ + UDP-N-acetylglucosamine enolpyruvate => NADP + UDP-MurNAc in the cytosol. UDP-N-acetylmuramate:NADP+ oxidoreductase (EC 1.1.1.158), no gene assigned.
- 2-Oxoglutarate + UDP-L-Ara4N => L-Glutamate + UDP-L-Ara4O in the cytosol. rxn07474 (EC 2.6.1.-), no gene assigned.
- H2O + MurNAc 6-phosphate => D-Lactate + N-Acetyl-D-glucosamine 6-phosphate in the cytosol. N-acetylmuramate 6-phosphate hydrolase (EC 4.2.1.126), no gene assigned.

Subsystem: Amino sugar and nucleotide sugar metabolism